Organism: Schrenkiella parvula
Source: MapMan bin assignment (PLAZA 5.0)

Genes assigned to this bin (1):
- Sp7g20450

MapMan bin: Lipid metabolism > lipid degradation > sphingolipid degradation > ceramidase activities > alkaline ceramidase (ACER)
Identifier: 5.7.5.2.2
Parent bin: Lipid metabolism > lipid degradation > sphingolipid degradation > ceramidase activities
